One subsystem of EMBL GEMs Brevibacterium album DSM 18261, a genome-scale metabolic model of Brevibacterium album DSM 18261: 3 reactions and 4 genes.
The model file names no subsystems; reactions are grouped by the subsystem or pathway that their identifiers have in BiGG, VMH, KEGG or MetaCyc, so a group may be only a fragment of its pathway.

- H+ [periplasm] + 3 Hydroxyphenylacetic acid [periplasm] -> H+ [cytosol] + 3 Hydroxyphenylacetic acid [cytosol]. HPA permease, encoded by WP_051297678.1 or WP_051298097.1.
- H+ + NADH + O2 + 3 Hydroxyphenylacetic acid -> H2O + NAD+ + 3-4-Dihydroxyphenylacetate in the cytosol. HPA monooxygenase (EC 1.14.14.9), encoded by WP_029088545.1 and WP_084499469.1.
- Phenylacetic acid [extracellular space] <-> Phenylacetic acid [periplasm]. Phenylacetic acid transport via outer membrane porin, no gene assigned.

Subsystem: Aromatic Acid Breakdown